MapMan bin: Nutrient uptake > sulfur assimilation > sulfite detoxification
Species: Miscanthus sinensis
Database: MapMan bin assignment (PLAZA 5.0)
Identifier: 25.2.2
Parent bin: Nutrient uptake > sulfur assimilation
Child terms with annotated genes: Nutrient uptake > sulfur assimilation > sulfite detoxification > sulfite oxidase (3)

Nutrient uptake > sulfur assimilation > sulfite detoxification > sulfite oxidase (3):
- Misin13G161200
- Misin11G194400
- Misin07G260800
